One subsystem of 1433516.3 (emmamglass/ProbioticsAndWomensHealth), a genome-scale metabolic model of Streptococcus chosunensis: 3 reactions and 4 genes.
The model file names no subsystems; reactions are grouped by the subsystem or pathway that their identifiers have in BiGG, VMH, KEGG or MetaCyc, so a group may be only a fragment of its pathway.
Identifiers like metz:METMT2_0819 are KEGG genes, often of other species, which seem to stand in for this genome's matching genes.

1. UDP-N-acetylmuramate:L-alanine ligase (ADP-forming), EC 6.3.2.8
   UDP-MurNAc + ATP + L-Alanine => UDP-N-acetylmuramoyl-L-alanine + ADP + Phosphate + H+  (cytosol)
   Genes: metz:METMT2_0819 or sgw:D7D53_05695

2. UDP-N-acetylmuramoyl-L-alanine:D-glutamate ligase(ADP-forming), EC 6.3.2.9
   D-Glutamate + UDP-N-acetylmuramoyl-L-alanine + ATP => UDP-N-acetylmuramoyl-L-alanyl-D-glutamate + ADP + Phosphate + H+  (cytosol)
   Genes: smb:smi_1449

3. Glutamate Racemase, EC 5.1.1.3
   L-Glutamate <=> D-Glutamate  (cytosol)
   Genes: sni:INV104_16180

Subsystem: D-Glutamine and D-glutamate metabolism